Pentose phosphate pathway in Alkalispirillum mobile

Class: Carbohydrate degradation. Proteins placed by automatic annotation (unreviewed entries).

Sub-pathway: D-ribose 5-phosphate from D-ribulose 5-phosphate (non-oxidative stage)
Step 1 of 1: ribose-5-phosphate isomerase (EC 5.3.1.6). Genes: rpiA (DFR31_1622, A0A498CAS4)
  aldehydo-D-ribose 5-phosphate = D-ribulose 5-phosphate [RHEA:14657]

Sub-pathway: D-glyceraldehyde 3-phosphate and beta-D-fructose 6-phosphate from D-ribose 5-phosphate and D-xylulose 5-phosphate (non-oxidative stage)
Step 2 of 3: transaldolase (EC 2.2.1.2). Genes: tal (DFR31_1472, A0A498C8U8)
  D-sedoheptulose 7-phosphate + D-glyceraldehyde 3-phosphate = D-erythrose 4-phosphate + beta-D-fructose 6-phosphate [RHEA:17053]
